Phospholipid biosynthesis in Salicibibacter kimchii NKC1-1

Genome GCF_003336365.1 (Bacilli); 6 of 8 orthologous groups present.

- PlsC, 1-acyl-sn-glycerol-3-phosphate acyltransferase (COG0204; EC 2.3.1.51): DT065_RS01770 (WP_114370331.1, 199 aa), DT065_RS02190 (WP_114370464.1, 210 aa)
- CdsA, CDP-diglyceride synthetase (COG0575; EC 2.7.7.41): DT065_RS03125 (WP_114370799.1, 260 aa)
- Cls, Phosphatidylserine/phosphatidylglycerophosphate/cardiolipin synthase (COG1502; EC 2.7.8.8): DT065_RS05645 (WP_114371600.1, 480 aa), DT065_RS10520 (WP_114373169.1, 400 aa), DT065_RS14500 (WP_114374591.1, 482 aa), DT065_RS18125 (WP_114375751.1, 486 aa)
- PgsA, Phosphatidylglycerophosphate synthase (COG0558; EC 2.7.8.5): DT065_RS02940 (WP_114370730.1, 192 aa)
- PgpA, Phosphatidylglycerophosphatase A (COG1267; EC 3.1.3.27): DT065_RS08995 (WP_114372664.1, 160 aa)
- PgpB, Membrane-associated phospholipid phosphatase (COG0671; EC 3.1.3.27): DT065_RS14610 (WP_160112571.1, 235 aa)
Not found in this genome: PlsB (COG2937), Psd (COG0688)
